ABC transporters - Micavibrio aeruginosavorus ARL-13
KEGG pathway mai02010
Organism: Micavibrio aeruginosavorus ARL-13 (Prokaryotes > Bacteria > Bdellovibrionota > Micavibrio)
Genes are placed on KEGG's reference pathway by orthology. The organism may not use every step.
Class: Environmental Information Processing > Membrane transport

The ATP-binding cassette (ABC) transporters form one of the largest known protein families, and are widespread in bacteria, archaea, and eukaryotes. They couple ATP hydrolysis to active transport of a wide variety of substrates such as ions, sugars, lipids, sterols, peptides, proteins, and drugs. The structure of a prokaryotic ABC transporter usually consists of three components; typically two integral membrane proteins each having six transmembrane segments, two peripheral proteins that bind and hydrolyze ATP, and a periplasmic (or lipoprotein) substrate-binding protein. Many of the genes for the three components form operons as in fact observed in many bacterial and archaeal genomes. On the other hand, in a typical eukaryotic ABC transporter, the membrane spanning protein and the ATP-binding protein are fused, forming a multi-domain protein with the membrane-spanning domain (MSD) and the nucleotide-binding domain (NBD).

[Interactions and regulation (reference wiring, genes placed by orthology)]
- Lipoprotein is linked to the complex of MICA_1342 [lolD] + MICA_1343 [lolC_E_F] (relation type not given).
- Lipopolysaccharide is linked to the complex of MICA_156 [lptB] + MICA_193 [lptG] + MICA_192 [lptF] (relation type not given).
- Heme is linked to the complex of ccmA + ccmB + ccmC (relation type not given).
- Phospholipid is linked to the complex of MICA_2298 [mlaF] + MICA_2299 [mlaE] + MICA_195 [mlaC] + MICA_2333 [mlaD] (relation type not given).
- Fe2+/Manganese is linked to the complex of MICA_2044 [sitB] + mntB + MICA_2045 [sitC] + mntC (relation type not given).

[Genes]
- MICA_195: toluene tolerance, Ttg2 family protein [K07323]
- MICA_2333: mce related family protein [K02067]
- MICA_2299: conserved hypothetical protein [K02066]
- MICA_2298: ABC transporter family protein [K02065]
- MICA_739: bacterial extracellular solute-binding s, 5 Middle family protein [K13893]
- MICA_732: binding--dependent transport system inner membrane component family protein [K13894]
- MICA_731: binding--dependent transport system inner membrane component family protein [K13895]
- MICA_724: ABC transporter family protein [K13896]
- mntC (MICA_2043): Mn transporter MntC [K11604]
- MICA_2045: fecCD transport family protein [K11605]
- mntB (MICA_2046): manganese transport system membrane protein mntB [K11606]
- MICA_2044: ABC transporter family protein [K11607]
- MICA_1343: liporeleasing system, transmembrane, LolC/E family protein [K09808]
- MICA_1342: ABC transporter family protein [K09810; EC 7.6.2.-]
- ccmD (MICA_1812): heme exporter protein CcmD [K02196]
- ccmC (MICA_1811): heme exporter CcmC family protein [K02195]
- ccmB (MICA_1810): heme exporter protein CcmB [K02194]
- ccmA (MICA_1809): heme ABC exporter, ATP-binding protein CcmA [K02193; EC 7.6.2.5]
- MICA_192: conserved hypothetical protein [K07091]
- MICA_193: conserved hypothetical protein [K11720]
- MICA_156: ABC transporter family protein [K06861; EC 7.5.2.5]
- MICA_1449: permease family protein [K09811]
- ftsE (MICA_1448): cell division ATP-binding protein FtsE [K09812]
- MICA_1135: ABC transporter transmembrane region family protein [K11085; EC 7.5.2.6]
- MICA_110: toxin secretion ATP-binding protein [K12541]
- MICA_1219: ABC transporter transmembrane region family protein [K12541]
- MICA_1220: ABC transporter transmembrane region family protein [K12541]
- MICA_1876: toxin secretion ATP-binding protein [K12541]
- MICA_416: ABC transporter family protein [K05685; EC 7.6.2.-]
- MICA_2005: ABC transporter family protein [K02471]
- MICA_893: sbmA/BacA-like family protein [K02471]
